Tyrosine, Tryptophan, and Phenylalanine Metabolism in Halomonas anticariensis FP35 DSM 16096
Subsystem of EMBL GEMs Halomonas anticariensis FP35 DSM 16096, a genome-scale metabolic model of Halomonas anticariensis FP35 DSM 16096. It holds 20 reactions and 23 genes.
The model file names no subsystems; reactions are grouped by the subsystem or pathway that their identifiers have in BiGG, VMH, KEGG or MetaCyc, so a group may be only a fragment of its pathway.

1. 3-deoxy-D-arabino-heptulosonate 7-phosphate synthetase, EC 2.5.1.54
   D-Erythrose 4-phosphate + H2O + Phosphoenolpyruvate => 2-Dehydro-3-deoxy-D-arabino-heptonate 7-phosphate + Phosphate  (cytosol)
   Genes: WP_016414646.1 or WP_016417322.1

2. 3-dehydroquinate synthase, EC 4.2.3.4
   2-Dehydro-3-deoxy-D-arabino-heptonate 7-phosphate => 3-Dehydroquinate + Phosphate  (cytosol)
   Genes: WP_027948110.1

3. 3-dehydroquinate dehydratase, irreversible, EC 4.2.1.10
   3-Dehydroquinate => 3-Dehydroshikimate + H2O  (cytosol)
   Genes: WP_027947732.1

4. Shikimate dehydrogenase, EC 1.1.1.282
   3-Dehydroshikimate + H+ + NADPH <=> NADP+ + Shikimate  (cytosol)
   Genes: WP_016417110.1 or WP_016418623.1

5. Shikimate kinase, EC 2.7.1.71
   ATP + Shikimate => ADP + H+ + Shikimate 5-phosphate  (cytosol)
   Genes: WP_016417294.1

6. 3-phosphoshikimate 1-carboxyvinyltransferase, EC 2.5.1.19
   Phosphoenolpyruvate + Shikimate 5-phosphate <=> 5-O-(1-Carboxyvinyl)-3-phosphoshikimate + Phosphate  (cytosol)
   Genes: WP_016415575.1

7. Chorismate synthase, EC 4.2.3.5
   5-O-(1-Carboxyvinyl)-3-phosphoshikimate => Chorismate + Phosphate  (cytosol)
   Genes: WP_016418118.1

8. Anthranilate synthase, EC 4.1.3.27
   Chorismate + L-Glutamine => Anthranilate + L-Glutamate + H+ + Pyruvate  (cytosol)
   Genes: WP_016416651.1 or (WP_016418141.1 and WP_027947927.1)

9. Anthranilate phosphoribosyltransferase, EC 2.4.2.18
   Anthranilate + 5-Phospho-alpha-D-ribose 1-diphosphate => Diphosphate + N-(5-Phospho-D-ribosyl)anthranilate  (cytosol)
   Genes: WP_016418142.1

10. Phosphoribosylanthranilate isomerase (irreversible), EC 5.3.1.24
   N-(5-Phospho-D-ribosyl)anthranilate => 1-(2-Carboxyphenylamino)-1-deoxy-D-ribulose 5-phosphate  (cytosol)
   Genes: WP_016415755.1

11. Indole-3-glycerol-phosphate synthase, EC 4.1.1.48
   1-(2-Carboxyphenylamino)-1-deoxy-D-ribulose 5-phosphate + H+ => C'-(3-Indolyl)-glycerol 3-phosphate + CO2 + H2O  (cytosol)
   Genes: WP_016418143.1

12. Tryptophan synthase (indoleglycerol phosphate), EC 4.2.1.20
   C'-(3-Indolyl)-glycerol 3-phosphate + L-Serine => Glyceraldehyde 3-phosphate + H2O + L-Tryptophan  (cytosol)
   Genes: WP_016415753.1 and WP_035567515.1

13. Tryptophan synthase (indoleglycerol phosphate), EC 4.2.1.20
   C'-(3-Indolyl)-glycerol 3-phosphate => Glyceraldehyde 3-phosphate + Indole  (cytosol)
   Genes: WP_016415753.1

14. Tryptophan synthase (indole), EC 4.2.1.20
   Indole + L-Serine => H2O + L-Tryptophan  (cytosol)
   Genes: WP_035567515.1

15. Phenylalanine transaminase, EC 2.6.1.9
   2-Oxoglutarate + L-Phenylalanine <=> L-Glutamate + Phenylpyruvate  (cytosol)
   Genes: WP_016415735.1 or WP_016416257.1 or WP_016416546.1 or WP_016416753.1 or WP_016418177.1

16. Tyrosine transaminase, EC 2.6.1.1, 2.6.1.5, 2.6.1.57
   2-Oxoglutarate + L-Tyrosine <=> 3-(4-Hydroxyphenyl)pyruvate + L-Glutamate  (cytosol)
   Genes: WP_016415735.1 or WP_016416753.1 or WP_016418177.1

17. Indolepyruvate ferredoxin oxidoreductase (phenylpyvurate)
   CoA + Phenylpyruvate + Ferredoxin (oxidized form 4:2) <=> CO2 + H+ + Phenylacetyl-CoA + Ferredoxin (reduced form 4:2)  (cytosol)

18. Chorismate mutase, EC 5.4.99.5
   Chorismate => Prephenate  (cytosol)
   Genes: WP_016415576.1

19. Prephenate dehydrogenase, EC 1.3.1.12
   NAD+ + Prephenate => 3-(4-Hydroxyphenyl)pyruvate + CO2 + NADH  (cytosol)
   Genes: WP_016415575.1

20. Prephenate dehydratase, EC 4.2.1.91
   H+ + Prephenate => CO2 + H2O + Phenylpyruvate  (cytosol)
   Genes: WP_016415576.1

Genes: WP_016418142.1, WP_016416651.1, WP_016418141.1, WP_027947927.1, WP_016415576.1, WP_016418118.1, WP_016414646.1, WP_016417322.1, WP_027948110.1, WP_027947732.1, WP_016418143.1, WP_016415735.1, WP_016416257.1, WP_016416546.1, WP_016416753.1, WP_016418177.1, WP_016415575.1, WP_016415755.1, WP_016417110.1, WP_016418623.1, WP_016417294.1, WP_016415753.1, WP_035567515.1